Glycerophospholipid metabolism in Methylophaga sulfidovorans

Class: Membrane lipid metabolism. Proteins placed by automatic annotation (unreviewed entries).

Member: glycerol-3-phosphate dehydrogenase [NAD(P)(+)] (EC 1.1.1.94); glycerol-3-phosphate dehydrogenase (NAD(+)) (EC 1.1.1.8). Genes: gpsA (SAMN04488079_104156, A0A1I3WDJ9)
  sn-glycerol 3-phosphate + NAD(+) = dihydroxyacetone phosphate + NADH + H(+) [RHEA:11092]
  sn-glycerol 3-phosphate + NADP(+) = dihydroxyacetone phosphate + NADPH + H(+) [RHEA:11096]
